Carbohydrate metabolism > starch metabolism > degradation > dephosphorylation > phosphoglucan phosphatase (LSF2)
Carpinus fangiana, MapMan bin assignment (PLAZA 5.0)

Identifier: 3.2.3.2.2
Parent bin: Carbohydrate metabolism > starch metabolism > degradation > dephosphorylation

Genes assigned to this bin (1):
- Cfa001224
